Organism: Symbiobacterium thermophilum IAM 14863, genome GCF_000009905.1 (Clostridia); 2 of 4 orthologous groups of one pathway present.

- SerA, Phosphoglycerate dehydrogenase (COG0111; EC 1.1.1.95): STH_RS00045 (WP_011194144.1, 540 aa), STH_RS10865 (WP_050742241.1, 311 aa), STH_RS19170 (WP_011196356.1, 191 aa), STH_RS19175 (WP_011196357.1, 140 aa)
- GlyA, Glycine/serine hydroxymethyltransferase (COG0112; EC 2.1.2.1): STH_RS09630 (WP_011196044.1, 412 aa)
Not found in this genome: SerC (COG1932), SerB (COG0560)

Pathway or system: Serine biosynthesis.
